A KEGG organism pathway
Organism: Methanobacterium sp. BAmetb5 (Prokaryotes > Archaea > Methanobacteriota > Methanobacterium)
Derived from the reference map by orthology, which does not show that the pathway is active here.

Reactions
D-Glutamine => D-Glutamate. D-Glutamine + H2O <=> D-Glutamate + Ammonia (R01579, EC 3.5.1.2). Catalysed by phosphoribosylformylglycinamidine synthase subunit PurQ / glutaminase: CIT02_03830.
D-Glutamate => UDP-N-acetylmuramoyl-L-alanyl-D-glutamate. ATP + UDP-N-acetylmuramoyl-L-alanine + D-Glutamate <=> ADP + Orthophosphate + UDP-N-acetylmuramoyl-L-alanyl-D-glutamate (R02783, EC 6.3.2.9). Catalysed by UDP-N-acetylmuramoylalanine--D-glutamate ligase: CIT02_04650.
LL-2,6-Diaminoheptanedioate <=> meso-2,6-Diaminoheptanedioate (R02735, EC 5.1.1.7). Catalysed by diaminopimelate epimerase: CIT02_07385.
meso-2,6-Diaminoheptanedioate => L-Lysine. meso-2,6-Diaminoheptanedioate <=> L-Lysine + CO2 (R00451, EC 4.1.1.20). Catalysed by diaminopimelate decarboxylase: lysA (CIT02_07390).

Name of this pathway: D-Amino acid metabolism - Methanobacterium sp. BAmetb5
KEGG pathway meto00470
Class: Metabolism > Metabolism of other amino acids
